# O-Antigen nucleotide sugar biosynthesis - Chitinimonas koreensis
KEGG pathway cks00541
Organism: Chitinimonas koreensis (Prokaryotes > Bacteria > Betaproteobacteria > Chitinimonas)
The steps and any description are KEGG's general ones. This genome's genes are matched to them by orthology.
Class: Metabolism > Glycan biosynthesis and metabolism

[ADP-LDmanHep biosynthesis, sedoheptulose-7P => ADP-LDmanHep (module M00064, complete in this genome)]
(1) Sedoheptulose 7-phosphate <=> D-glycero-beta-D-manno-Heptose 7-phosphate (R05645, EC 5.3.1.28). Catalysed by D-sedoheptulose 7-phosphate isomerase: lpcA (H9L41_00160), H9L41_06720.
(2) D-glycero-beta-D-manno-Heptose 7-phosphate => D-glycero-beta-D-manno-Heptose 1,7-bisphosphate. ATP + D-glycero-beta-D-manno-Heptose 7-phosphate <=> ADP + D-glycero-beta-D-manno-Heptose 1,7-bisphosphate (R05646, EC 2.7.1.167). Catalysed by D-glycero-beta-D-manno-heptose-7-phosphate kinase: rfaE1 (H9L41_15200).
(3) D-glycero-beta-D-manno-Heptose 1,7-bisphosphate => D-glycero-beta-D-manno-Heptose 1-phosphate. D-glycero-beta-D-manno-Heptose 1,7-bisphosphate + H2O <=> D-glycero-beta-D-manno-Heptose 1-phosphate + Orthophosphate (R05647, EC 3.1.3.82). Catalysed by D-glycero-D-manno-heptose 1,7-bisphosphate phosphatase: gmhB (H9L41_22500).
(4) D-glycero-beta-D-manno-Heptose 1-phosphate => ADP-D-glycero-beta-D-manno-heptose. ATP + D-glycero-beta-D-manno-Heptose 1-phosphate <=> Diphosphate + ADP-D-glycero-beta-D-manno-heptose (R05644, EC 2.7.7.70). Catalysed by D-glycero-beta-D-manno-heptose 1-phosphate adenylyltransferase: rfaE2 (H9L41_02770).
(5) ADP-D-glycero-beta-D-manno-heptose <=> ADP-L-glycero-beta-D-manno-heptose (R05176, EC 5.1.3.20). Catalysed by ADP-L-glycero-D-manno-heptose 6-epimerase: rfaD (H9L41_12680).

[UDP-ManNAc3NAcA biosynthesis, UDP-GlcNAc => UDP-ManNAc3NAcA (module M01035, complete in this genome)]
(1) UDP-N-acetyl-alpha-D-glucosamine => UDP-N-acetyl-2-amino-2-deoxy-D-glucuronate. UDP-N-acetyl-alpha-D-glucosamine + 2 NAD+ + H2O <=> UDP-N-acetyl-2-amino-2-deoxy-D-glucuronate + 2 NADH + 2 H+ (R00421, EC 1.1.1.136). Catalysed by UDP-N-acetyl-D-glucosamine dehydrogenase: H9L41_03405.
(2) UDP-N-acetyl-2-amino-2-deoxy-D-glucuronate => UDP-2-acetamido-2-deoxy-alpha-D-ribo-hex-3-uluronate. UDP-N-acetyl-2-amino-2-deoxy-D-glucuronate + NAD+ <=> UDP-2-acetamido-2-deoxy-alpha-D-ribo-hex-3-uluronate + NADH + H+ (R10140, EC 1.1.1.335). Catalysed by UDP-N-acetyl-2-amino-2-deoxyglucuronate dehydrogenase: H9L41_03400.
(3) UDP-2-acetamido-2-deoxy-alpha-D-ribo-hex-3-uluronate => UDP-2-acetamido-3-amino-2,3-dideoxy-alpha-D-glucuronate. UDP-2-acetamido-2-deoxy-alpha-D-ribo-hex-3-uluronate + L-Glutamate <=> UDP-2-acetamido-3-amino-2,3-dideoxy-alpha-D-glucuronate + 2-Oxoglutarate (R10141, EC 2.6.1.98). Catalysed by UDP-2-acetamido-2-deoxy-ribo-hexuluronate aminotransferase: H9L41_03390.
(4) UDP-2-acetamido-3-amino-2,3-dideoxy-alpha-D-glucuronate => UDP-2,3-diacetamido-2,3-dideoxy-alpha-D-glucuronate. Acetyl-CoA + UDP-2-acetamido-3-amino-2,3-dideoxy-alpha-D-glucuronate <=> CoA + UDP-2,3-diacetamido-2,3-dideoxy-alpha-D-glucuronate (R10100, EC 2.3.1.201). Catalysed by UDP-2-acetamido-3-amino-2,3-dideoxy-glucuronate N-acetyltransferase: H9L41_03395, H9L41_07335.
(5) UDP-2,3-diacetamido-2,3-dideoxy-alpha-D-glucuronate <=> UDP-2,3-diacetamido-2,3-dideoxy-alpha-D-mannuronate (R09600, EC 5.1.3.23). Catalysed by UDP-GlcNAc3NAcA epimerase: wecB (H9L41_03360).

[CMP-KDO biosynthesis, ribulose-5P => CMP-KDO (module M00063, complete in this genome)]
(1) D-Ribulose 5-phosphate <=> D-Arabinose 5-phosphate. D-Arabinose 5-phosphate <=> D-Ribulose 5-phosphate (R01530, EC 5.3.1.13). Catalysed by arabinose-5-phosphate isomerase: H9L41_02130.
(2) D-Arabinose 5-phosphate => 3-Deoxy-D-manno-octulosonate 8-phosphate. 3-Deoxy-D-manno-octulosonate 8-phosphate + Orthophosphate <=> Phosphoenolpyruvate + D-Arabinose 5-phosphate + H2O (R03254, EC 2.5.1.55). Catalysed by 2-dehydro-3-deoxyphosphooctonate aldolase (KDO 8-P synthase): kdsA (H9L41_11305).
(3) 3-Deoxy-D-manno-octulosonate 8-phosphate => 3-Deoxy-D-manno-octulosonate. 3-Deoxy-D-manno-octulosonate 8-phosphate + H2O <=> 3-Deoxy-D-manno-octulosonate + Orthophosphate (R03350, EC 3.1.3.45). Catalysed by 3-deoxy-D-manno-octulosonate 8-phosphate phosphatase (KDO 8-P phosphatase): H9L41_02125.
(4) 3-Deoxy-D-manno-octulosonate => CMP-3-deoxy-D-manno-octulosonate. CTP + 3-Deoxy-D-manno-octulosonate <=> Diphosphate + CMP-3-deoxy-D-manno-octulosonate (R03351, EC 2.7.7.38). Catalysed by 3-deoxy-manno-octulosonate cytidylyltransferase (CMP-KDO synthetase): kdsB (H9L41_18845).

[dTDP-L-Rha biosynthesis, Glc-1P => dTDP-L-Rha (module M00793, complete in this genome)]
(1) D-Glucose 1-phosphate => dTDP-glucose. dTTP + D-Glucose 1-phosphate <=> Diphosphate + dTDP-glucose (R02328, EC 2.7.7.24). Catalysed by glucose-1-phosphate thymidylyltransferase: rfbA (H9L41_22195).
(2) dTDP-glucose => dTDP-4-oxo-6-deoxy-D-glucose. dTDP-glucose <=> dTDP-4-oxo-6-deoxy-D-glucose + H2O (R06513, EC 4.2.1.46). Catalysed by dTDP-glucose 4,6-dehydratase: rfbB (H9L41_22190).
(3) dTDP-4-oxo-6-deoxy-D-glucose <=> dTDP-4-dehydro-beta-L-rhamnose (R06514, EC 5.1.3.13). Catalysed by dTDP-4-dehydrorhamnose 3,5-epimerase: rfbC (H9L41_02710).
(4) dTDP-4-dehydro-beta-L-rhamnose => dTDP-L-rhamnose. dTDP-L-rhamnose + NADP+ <=> dTDP-4-dehydro-beta-L-rhamnose + NADPH + H+ (R02777, EC 1.1.1.133). Catalysed by dTDP-4-dehydrorhamnose reductase: rfbD (H9L41_20395).

[GDP-DDmanHep biosynthesis, sedoheptulose-7P => GDP-DDmanHep (module M01028, partly present)]
(1) Sedoheptulose 7-phosphate <=> D-glycero-alpha-D-manno-Heptose 7-phosphate (R09769, EC 5.3.1.28). Catalysed by D-sedoheptulose 7-phosphate isomerase: lpcA, H9L41_06720.
(2) D-glycero-alpha-D-manno-Heptose 7-phosphate => D-glycero-alpha-D-manno-Heptose 1,7-bisphosphate. Reaction R09770. No gene is listed for this step.
(3) D-glycero-alpha-D-manno-Heptose 1,7-bisphosphate => D-glycero-alpha-D-manno-Heptose 1-phosphate. D-glycero-alpha-D-manno-Heptose 1,7-bisphosphate + H2O <=> D-glycero-alpha-D-manno-Heptose 1-phosphate + Orthophosphate (R09771, EC 3.1.3.83). Catalysed by D-glycero-D-manno-heptose 1,7-bisphosphate phosphatase: gmhB.
(4) D-glycero-alpha-D-manno-Heptose 1-phosphate => GDP-D-glycero-alpha-D-manno-heptose. Reaction R09772. No gene is listed for this step.

[Further reactions]
UDP-N-acetyl-alpha-D-glucosamine => UDP-2-acetamido-2,6-dideoxy-beta-L-arabino-hexos-4-ulose. UDP-N-acetyl-alpha-D-glucosamine <=> UDP-2-acetamido-2,6-dideoxy-beta-L-arabino-hexos-4-ulose + H2O (R09697, EC 4.2.1.115). Catalysed by UDP-N-acetylglucosamine 4,6-dehydratase: pseB (H9L41_09810).
UDP-N-acetyl-alpha-D-glucosamine => UDP-2-acetamido-4-dehydro-2,6-dideoxyglucose. UDP-N-acetyl-alpha-D-glucosamine <=> UDP-2-acetamido-4-dehydro-2,6-dideoxyglucose + H2O (R10266, EC 4.2.1.135). Catalysed by UDP-N-acetylglucosamine 4,6-dehydratase: H9L41_03320.
UDP-glucose => UDP-glucuronate. UDP-glucose + H2O + 2 NAD+ <=> UDP-glucuronate + 2 NADH + 2 H+ (R00286, EC 1.1.1.22). Catalysed by UDPglucose 6-dehydrogenase: H9L41_15205.
Pseudaminic acid => CMP-pseudaminic acid. Pseudaminic acid + CTP <=> CMP-pseudaminic acid + Diphosphate (R09843, EC 2.7.7.81). Catalysed by pseudaminic acid cytidylyltransferase: pseF (H9L41_09820).
CDP-4-dehydro-6-deoxy-D-glucose => CDP-4-dehydro-3,6-dideoxy-D-glucose. CDP-4-dehydro-3,6-dideoxy-D-glucose + NAD+ + H2O <=> CDP-4-dehydro-6-deoxy-D-glucose + NADH + H+ (R03391, EC 1.17.1.1). Catalysed by CDP-4-dehydro-6-deoxyglucose reductase, E3: H9L41_20065.
CDP-4-dehydro-6-deoxy-D-glucose => CDP-4-dehydro-3,6-dideoxy-D-glucose. CDP-4-dehydro-3,6-dideoxy-D-glucose + NADP+ + H2O <=> CDP-4-dehydro-6-deoxy-D-glucose + NADPH + H+ (R03392, EC 1.17.1.1). Catalysed by CDP-4-dehydro-6-deoxyglucose reductase, E3: H9L41_20065.
UDP-N-acetyl-alpha-D-glucosamine <=> UDP-N-acetyl-D-mannosamine (R00420, EC 5.1.3.14). Catalysed by UDP-N-acetylglucosamine 2-epimerase (non-hydrolysing): wecB (H9L41_07290).
D-Mannose 1-phosphate <=> GDP-mannose. GTP + D-Mannose 1-phosphate <=> Diphosphate + GDP-mannose (R00885, EC 2.7.7.13). Catalysed by mannose-1-phosphate guanylyltransferase / mannose-6-phosphate isomerase: H9L41_14110.
D-Glucose 1-phosphate <=> UDP-glucose. UTP + D-Glucose 1-phosphate <=> Diphosphate + UDP-glucose (R00289, EC 2.7.7.9). Catalysed by UTP--glucose-1-phosphate uridylyltransferase: galU (H9L41_09785).
N-Acetyl-alpha-D-glucosamine 1-phosphate => UDP-N-acetyl-alpha-D-glucosamine. UTP + N-Acetyl-alpha-D-glucosamine 1-phosphate <=> Diphosphate + UDP-N-acetyl-alpha-D-glucosamine (R00416, EC 2.7.7.23). Catalysed by bifunctional UDP-N-acetylglucosamine pyrophosphorylase / glucosamine-1-phosphate N-acetyltransferase: glmU (H9L41_23080).

[Modules complete in this genome]
CMP-KDO biosynthesis, ribulose-5P => CMP-KDO (M00063)
ADP-LDmanHep biosynthesis, sedoheptulose-7P => ADP-LDmanHep (M00064)
dTDP-L-Rha biosynthesis, Glc-1P => dTDP-L-Rha (M00793)
UDP-ManNAc3NAcA biosynthesis, UDP-GlcNAc => UDP-ManNAc3NAcA (M01035)
